Organism: Galbitalea soli. Proteins placed by automatic annotation (unreviewed entries).

Sub-pathway: L-glutamate 5-semialdehyde from L-glutamate
Step 1 of 2: glutamate 5-kinase (EC 2.7.2.11). Genes: proB (G3T37_10210, A0A7C9PNM1)
  L-glutamate + ATP = L-glutamyl 5-phosphate + ADP [RHEA:14877]
Step 2 of 2: glutamate-5-semialdehyde dehydrogenase (EC 1.2.1.41). Genes: proA (G3T37_10215, A0A7C9PNW4)
  L-glutamate 5-semialdehyde + phosphate + NADP(+) = L-glutamyl 5-phosphate + NADPH + H(+) [RHEA:19541]

Sub-pathway: L-proline from L-glutamate 5-semialdehyde
Step 1 of 1: pyrroline-5-carboxylate reductase (EC 1.5.1.2). Genes: proC (G3T37_06455, A0A7C9TQ63)
  L-proline + NADP(+) = (S)-1-pyrroline-5-carboxylate + NADPH + 2 H(+) [RHEA:14109]
  L-proline + NAD(+) = (S)-1-pyrroline-5-carboxylate + NADH + 2 H(+) [RHEA:14105]

Not placed at a step:
Other members. Genes: rocD (G3T37_14075, A0A7C9TS66)

Pathway: L-proline biosynthesis (amino-acid biosynthesis) in Galbitalea soli.
